1433513.3 (emmamglass/ProbioticsAndWomensHealth): Thiamine metabolism
Organism: Streptococcus gwangjuensis
9 reactions and 12 genes.
The model file names no subsystems; reactions are grouped by the subsystem or pathway that their identifiers have in BiGG, VMH, KEGG or MetaCyc, so a group may be only a fragment of its pathway.
Identifiers like sgw:D7D53_01880 are KEGG genes, often of other species, which seem to stand in for this genome's matching genes.

1. Thiamin Hydrolase, EC 3.5.99.2
   Toxopyrimidine + 4-Methyl-5--2-hydroxyethyl-thiazole => H2O + Thiamin  (cytosol)
   Genes: sgw:D7D53_01880 or sgw:D7D53_01850

2. Thiamine Pyrophosphokinase, EC 2.7.6.2
   Thiamin + ATP <=> TPP + AMP + H+  (cytosol)
   Genes: sgw:D7D53_07645

3. Thiamin Diphosphate Phosphohydrolase, EC 3.6.1.15
   H2O + TPP <=> Phosphate + H+ + Thiamine phosphate  (cytosol)
   Genes: psuu:Psuf_007680 or sgw:D7D53_07655 or ahw:NCTC11636_02428

4. Rxnqt-4191.D, EC 3.1.3.-, 3.1.3.100, 3.1.3.2
   Thiamine phosphate + H2O => Phosphate + H+ + Thiamin  (cytosol)
   Genes: psuu:Psuf_007680 or sgw:D7D53_07655 or ahw:NCTC11636_02428

5. Tmp-Ppase, EC 2.5.1.3
   H+ + 4-Methyl-5--2-phosphoethyl-thiazole + 4-Amino-2-methyl-5-diphosphomethylpyrimidine <=> PPi + Thiamine phosphate  (cytosol)
   Genes: sgw:D7D53_01895 or sgw:D7D53_01860

6. ATP:thiamine phosphotransferase, EC 2.7.1.89
   ADP + Thiamine phosphate => ATP + Thiamin  (cytosol)
   Genes: zal:AZF00_06200

7. Hydroxyethylthiazole Kinase, EC 2.7.1.50
   ATP + 4-Methyl-5--2-hydroxyethyl-thiazole <=> 4-Methyl-5--2-phosphoethyl-thiazole + ADP + H+  (cytosol)
   Genes: sgw:D7D53_01890 or sgw:D7D53_01855

8. Hydroxymethylpyrimidine Kinase (Phosphorylating), EC 2.7.1.49
   ATP + Toxopyrimidine <=> ADP + H+ + 4-Amino-5-phosphomethyl-2-methylpyrimidine  (cytosol)
   Genes: sgw:D7D53_01900

9. Hydroxymethylpyrimidine Phosphokinase, EC 2.7.4.7
   4-Amino-5-phosphomethyl-2-methylpyrimidine + ATP <=> 4-Amino-2-methyl-5-diphosphomethylpyrimidine + ADP  (cytosol)
   Genes: sgw:D7D53_01900

Genes: sgw:D7D53_07645, sgw:D7D53_01880, sgw:D7D53_01850, sgw:D7D53_01890, sgw:D7D53_01855, sgw:D7D53_01900, psuu:Psuf_007680, sgw:D7D53_07655, ahw:NCTC11636_02428, sgw:D7D53_01895, sgw:D7D53_01860, zal:AZF00_06200